superpathway of phylloquinol biosynthesis

Organism: Arabidopsis halleri
Source: AhalleriCyc enzyme list, placed on PMN pathways by enzyme name (computationally predicted pathway/genome database)

Identifier: PWY-5863
Synonyms: superpathway of phylloquinone biosynthesis
Pathway class: Phylloquinol Biosynthesis
Sub-pathways: geranylgeranyl diphosphate biosynthesis; phytyl diphosphate biosynthesis; 2-carboxy-1,4-naphthoquinol biosynthesis; phylloquinol biosynthesis
Linked pathways: (2E,6E)-farnesyl diphosphate -> trans, trans-farnesyl diphosphate biosynthesis; chorismate -> chorismate biosynthesis I

Summary (from the reference record of this pathway):
General Background: Phylloquinone (vitamin K1, 2-methyl-3-phytyl-1,4-naphthoquinone) acts as the electron transfer cofactor A1 of photosystem I (PS I) in higher plants and cyanobacteria. In non-photosynthetic microbes the very similar compound a menaquinone plays an essential role in several anaerobic electron transport systems [PMID 8626063]. The chemical structure of menaquinone (vitamin K2) exhibits a partly unsaturated side chain consisting most often 7 prenyl units, whereas phylloquinone consists of a mostly saturated phytyl side chain of 4 units [PMID 15686525]. The biosynthesis of phylloquinone was studied in detail in the cyanobacterium Synechocystis sp. PCC 6803 and the genes encoding enzymes of this pathway were identified by comparison with genes encoding enzymes of the menaquinone biosynthetic pathway in Escherichia coli (see menaquinol-8 biosynthesis) [PMID 8626063]. With the isolation and functional confirmation of the homolog genes in Synechocystis encoding for MONOMER-13822, MONOMER-13896 [PMID 10722690], demethylphylloquinol methyltransferase [PMID 11772039], MONOMER-13897 and O-succinylbenzoate synthase, most of the enzymatic steps of the phylloquinone bisoynthesis have been determined and proven to be highly identical with those in the menaquinone biosynthesis. The biosynthesis of certain components of the multienzyme complex PS I (such as phylloquinone) in cyanobacteria and plants have been found to follow analogous routes, including corresponding enzymatic activities, reflecting the phylogenetic origin of PS I in photosynthetic microbes. About this Pathway: The enzymatic steps involved in the biosynthesis of phylloquinone in cyanobacteria and plants are almost identical to the biosynthetic route leading to the microbial complement menaquinone. The discernible step between phylloquinone and menaquinone biosynthesis is the prenylation of 1,4-dihydroxy-2-naphthoate (DHNA). The DHNA phytyltransferase catalyzes the attachment of a C-20 phytyl side chain leading to demethylphylloquinone [PMID 15686525], whereas microbial DHNA prenyltransferases attache a multiprenyl side chain, forming demethylmenaquinones. The length of the side chain varies among different species. It has been found that phylloquinone is not absolutely required for efficient electron transfer in PS I [PMID 10722690]. At least in Synechocystis sp. PCC 6803, benzoquinones such as plastoquinone-9, which usually act as secondary electron acceptors in PS II [PMID 11470786, 15681848], can efficiently replace phylloquinone in the A1-site of PS I as a one-electron cofactor. However, as shown in both Arabidopsis and Synechocystis sp. PCC 6803 mutants, the deficiency of phylloquinone causes distortions in the thylakoid structure of chloroplasts, decreases the content of PS I, and affects the functionality of PS II [PMID 15686525].

Reactions in order:
[geranylgeranyl diphosphate biosynthesis]
1. (2E,6E)-farnesyl diphosphate + 3-methylbut-3-en-1-yl diphosphate => geranylgeranyl diphosphate + diphosphate (EC 2.5.1.29; FARNESYLTRANSTRANSFERASE-RXN)
   enzyme: geranylgeranyl diphosphate synthase, encoded by Ah1G19760, Ah2G30920, Ah2U00370, Ah1G47620, Ah3G17170
[phytyl diphosphate biosynthesis]
2. geranylgeranyl diphosphate + NADPH + H+ => dihydrogeranylgeranyl diphosphate + NADP+ (EC 1.3.1; RXN-7658)
   enzyme: geranylgeranyl diphosphate reductase, encoded by Ah2G25870
3. dihydrogeranylgeranyl diphosphate + NADPH + H+ => tetrahydrogeranylgeranyl diphosphate + NADP+ (EC 1.3.1; RXN-7659)
   no enzyme is linked to this step in the database
4. tetrahydrogeranylgeranyl diphosphate + NADPH + H+ => phytyl diphosphate + NADP+ (EC 1.3.1; RXN-7660)
   no enzyme is linked to this step in the database
[2-carboxy-1,4-naphthoquinol biosynthesis]
5. chorismate => isochorismate (EC 5.4.4.2; ISOCHORSYN-RXN)
   enzyme: isochorismate synthase, encoded by Ah1G21840, Ah2G26090
6. H+ + isochorismate + 2-oxoglutarate => (1R,2S,5S,6S)-2-succinyl-5-enolpyruvyl-6-hydroxycyclohex-3-ene-1-carboxylate + CO2 (EC 2.2.1.9; 2.5.1.64-RXN)
   enzyme: 2-succinyl-5-enolpyruvyl-6-hydroxy-3-cyclohexene-1-carboxylate synthase, encoded by Ah2G19190
7. (1R,2S,5S,6S)-2-succinyl-5-enolpyruvyl-6-hydroxycyclohex-3-ene-1-carboxylate => (1R,6R)-6-hydroxy-2-succinylcyclohexa-2,4-diene-1-carboxylate + pyruvate (EC 4.2.99.20; RXN-9310)
   enzyme: (1R,6R)-2-succinyl-6-hydroxy-2,4-cyclohexadiene-1-carboxylate synthase, encoded by Ah2G19190
8. (1R,6R)-6-hydroxy-2-succinylcyclohexa-2,4-diene-1-carboxylate => 2-succinylbenzoate + H2O (EC 4.2.1.113; O-SUCCINYLBENZOATE-COA-SYN-RXN)
   enzyme: o-succinylbenzoate synthase, encoded by Ah2G19190
9. 2-succinylbenzoate + coenzyme A + ATP => 4-(2'-carboxyphenyl)-4-oxobutyryl-CoA + AMP + diphosphate (EC 6.2.1.26; O-SUCCINYLBENZOATE-COA-LIG-RXN)
   no enzyme is linked to this step in the database
10. H+ + 4-(2'-carboxyphenyl)-4-oxobutyryl-CoA => 1,4-dihydroxy-2-naphthoyl-CoA + H2O (EC 4.1.3.36; NAPHTHOATE-SYN-RXN)
   enzyme: 1,4-dihydroxy-2-naphthoyl-CoA synthase, encoded by Ah2G06230
11. 1,4-dihydroxy-2-naphthoyl-CoA + H2O => H+ + 1,4-dihydroxy-2-naphthoate + coenzyme A (EC 3.1.2.28; RXN-9311)
   enzyme: 1,4-dihydroxy-2-naphthoyl-CoA hydrolase, encoded by Ah2G19190, Ah1G45900, Ah8G12040
[phylloquinol biosynthesis]
12. 1,4-dihydroxy-2-naphthoate + an oxidized electron carrier => 2-carboxy-1,4-naphthoquinone + a reduced two electron carrier (RXN-17066)
   no enzyme is linked to this step in the database
13. 2-carboxy-1,4-naphthoquinone + phytyl diphosphate + H+ => demethylphylloquinone + diphosphate + CO2 (EC 2.5.1.130; RXN-7568)
   enzyme: 1,4-dihydroxy-2-naphthoate phytyltransferase, encoded by Ah2G06150
14. demethylphylloquinone + NADPH + H+ => demethylphylloquinol + NADP+ (EC 1.6.5.12; RXN-17007)
   enzyme: demethylphylloquinone dehydrogenase, encoded by Ah5G11370, Ah6G09560
15. S-adenosyl-L-methionine + demethylphylloquinol => phylloquinol + S-adenosyl-L-homocysteine + H+ (EC 2.1.1.329; RXN-7569)
   enzyme: demethylphylloquinol methyltransferase, encoded by Ah1G27500

Genes (16): Ah1G19760, Ah2G30920, Ah2U00370, Ah1G47620, Ah3G17170, Ah2G25870, Ah1G21840, Ah2G26090, Ah2G19190, Ah2G06230, Ah1G45900, Ah8G12040, Ah2G06150, Ah5G11370, Ah6G09560, Ah1G27500
